Fatty acid synthesis in Auritidibacter ignavus IMMIB L 1656 (part 1 of 2)
Subsystem of AGORA2 Auritidibacter ignavus IMMIB L 1656, a genome-scale metabolic model of Auritidibacter ignavus IMMIB L 1656, version 2.01. It holds 123 reactions and 32 genes.

1. 2-methylpropionyl-ACPmalonyl-[acyl-carrier-protein] C-acyltransferase (decarboxylating) (3OAS2M3), EC 2.3.1.41
   2-methylpropionyl-ACP,isobutyryl-ACP + H+ + Malonyl-[acyl-carrier protein] => 4-methyl-3-oxo-pentanoyl-ACP + acyl carrier protein + CO2  (cytosol)
   Genes: (Auritidibacter_ignavus_IMMIB_L_1656__.RAST.CDS.71 or Auritidibacter_ignavus_IMMIB_L_1656__.RAST.CDS.1476) and Auritidibacter_ignavus_IMMIB_L_1656__.RAST.CDS.69
   MetaNetX MNXR47568

2. 4-methyl-3-oxo-pentanoyl-ACPNADP+ oxidoreductase (3OAR4M5), EC 1.1.1.100
   4-methyl-3-oxo-pentanoyl-ACP + H+ + NADPH <=> 4-methyl-3-hydroxy-pentanoyl-ACP + NADP+  (cytosol)
   Genes: Auritidibacter_ignavus_IMMIB_L_1656__.RAST.CDS.634 or Auritidibacter_ignavus_IMMIB_L_1656__.RAST.CDS.2382 or Auritidibacter_ignavus_IMMIB_L_1656__.RAST.CDS.2402 or Auritidibacter_ignavus_IMMIB_L_1656__.RAST.CDS.834 or Auritidibacter_ignavus_IMMIB_L_1656__.RAST.CDS.947 or Auritidibacter_ignavus_IMMIB_L_1656__.RAST.CDS.2216
   MetaNetX MNXR27684

3. 3-methylbutanoyl-ACPmalonyl-[acyl-carrier-protein] C-acyltransferase (decarboxylating) (3OAS3M4), EC 2.3.1.41
   3-methylbutanoyl-ACP,isovaleryl-ACP + H+ + Malonyl-[acyl-carrier protein] => 5-methyl-3-oxo-hexanoyl-ACP + acyl carrier protein + CO2  (cytosol)
   Genes: Auritidibacter_ignavus_IMMIB_L_1656__.RAST.CDS.69 and (Auritidibacter_ignavus_IMMIB_L_1656__.RAST.CDS.71 or Auritidibacter_ignavus_IMMIB_L_1656__.RAST.CDS.1476)
   MetaNetX MNXR47561

4. 5-methyl-3-oxo-hexanoyl-ACPNADP+ oxidoreductase (3OAR5M6), EC 1.1.1.100
   5-methyl-3-oxo-hexanoyl-ACP + H+ + NADPH <=> 5-methyl-3-hydroxy-hexanoyl-ACP + NADP+  (cytosol)
   Genes: Auritidibacter_ignavus_IMMIB_L_1656__.RAST.CDS.2216 or Auritidibacter_ignavus_IMMIB_L_1656__.RAST.CDS.947 or Auritidibacter_ignavus_IMMIB_L_1656__.RAST.CDS.834 or Auritidibacter_ignavus_IMMIB_L_1656__.RAST.CDS.634 or Auritidibacter_ignavus_IMMIB_L_1656__.RAST.CDS.2402 or Auritidibacter_ignavus_IMMIB_L_1656__.RAST.CDS.2382
   MetaNetX MNXR27659

5. 5-methyl-3-hydroxy-hexanoyl-ACP hydro-lyase (3HAD5M6), EC 4.2.1.59
   5-methyl-3-hydroxy-hexanoyl-ACP => 5-methyl-trans-hex-2-enoyl-ACP + H2O  (cytosol)
   MetaNetX MNXR27660

6. 5mthex2eACP[c][e]:nad[c]P+ oxidoreductase (A-specific) (EAR5M6), EC 1.3.1.10
   5-methyl-trans-hex-2-enoyl-ACP + H+ + NADPH => 5-methyl-hexanoyl-ACP + NADP+  (cytosol)
   Genes: Auritidibacter_ignavus_IMMIB_L_1656__.RAST.CDS.2383
   MetaNetX MNXR27661

7. 5-methyl-hexanoyl-ACPmalonyl-[acyl-carrier-protein] C-acyltransferase (decarboxylating) (3OAS5M6), EC 2.3.1.41
   5-methyl-hexanoyl-ACP + H+ + Malonyl-[acyl-carrier protein] => 7-methyl-3-oxo-octanoyl-ACP + acyl carrier protein + CO2  (cytosol)
   Genes: Auritidibacter_ignavus_IMMIB_L_1656__.RAST.CDS.69 and (Auritidibacter_ignavus_IMMIB_L_1656__.RAST.CDS.71 or Auritidibacter_ignavus_IMMIB_L_1656__.RAST.CDS.1476)
   MetaNetX MNXR47562

8. 7-methyl-3-oxo-octanoyl-ACPNADP+ oxidoreductase (3OAR7M8), EC 1.1.1.100
   7-methyl-3-oxo-octanoyl-ACP + H+ + NADPH <=> 7-methyl-3-hydroxy-octanoyl-ACP + NADP+  (cytosol)
   Genes: Auritidibacter_ignavus_IMMIB_L_1656__.RAST.CDS.834 or Auritidibacter_ignavus_IMMIB_L_1656__.RAST.CDS.947 or Auritidibacter_ignavus_IMMIB_L_1656__.RAST.CDS.2216 or Auritidibacter_ignavus_IMMIB_L_1656__.RAST.CDS.2382 or Auritidibacter_ignavus_IMMIB_L_1656__.RAST.CDS.2402 or Auritidibacter_ignavus_IMMIB_L_1656__.RAST.CDS.634
   MetaNetX MNXR27663

9. 7-methyl-3-hydroxy-octanoyl-ACP hydro-lyase (3HAD7M8), EC 4.2.1.59
   7-methyl-3-hydroxy-octanoyl-ACP => 7-methyl-trans-oct-2-enoyl-ACP + H2O  (cytosol)
   MetaNetX MNXR27664

10. 7mtoct2eACP[c][e]:nad[c]P+ oxidoreductase (A-specific) (EAR7M8), EC 1.3.1.10
   7-methyl-trans-oct-2-enoyl-ACP + H+ + NADPH => 7-methyl-octanoyl-ACP + NADP+  (cytosol)
   Genes: Auritidibacter_ignavus_IMMIB_L_1656__.RAST.CDS.2383
   MetaNetX MNXR27665

11. 7-methyl-octanoyl-ACPmalonyl-[acyl-carrier-protein] C-acyltransferase (decarboxylating) (3OAS7M8), EC 2.3.1.41
   7-methyl-octanoyl-ACP + H+ + Malonyl-[acyl-carrier protein] => 9-methyl-3-oxo-decanoyl-ACP + acyl carrier protein + CO2  (cytosol)
   Genes: (Auritidibacter_ignavus_IMMIB_L_1656__.RAST.CDS.71 or Auritidibacter_ignavus_IMMIB_L_1656__.RAST.CDS.1476) and Auritidibacter_ignavus_IMMIB_L_1656__.RAST.CDS.69
   MetaNetX MNXR47563

12. 9-methyl-3-oxo-decanoyl-ACPNADP+ oxidoreductase (3OAR9M10), EC 1.1.1.100
   9-methyl-3-oxo-decanoyl-ACP + H+ + NADPH <=> 9-methyl-3-hydroxy-decanoyl-ACP + NADP+  (cytosol)
   Genes: Auritidibacter_ignavus_IMMIB_L_1656__.RAST.CDS.634 or Auritidibacter_ignavus_IMMIB_L_1656__.RAST.CDS.2402 or Auritidibacter_ignavus_IMMIB_L_1656__.RAST.CDS.2382 or Auritidibacter_ignavus_IMMIB_L_1656__.RAST.CDS.834 or Auritidibacter_ignavus_IMMIB_L_1656__.RAST.CDS.947 or Auritidibacter_ignavus_IMMIB_L_1656__.RAST.CDS.2216
   MetaNetX MNXR27667

13. 9-methyl-3-hydroxy-decanoyl-ACP hydro-lyase (3HAD9M10), EC 4.2.1.59
   9-methyl-3-hydroxy-decanoyl-ACP => 9-methyl-trans-dec-2-enoyl-ACP + H2O  (cytosol)
   MetaNetX MNXR27668

14. 9mtdec2eACP[c][e]:nad[c]P+ oxidoreductase (A-specific (EAR9M10), EC 1.3.1.10
   9-methyl-trans-dec-2-enoyl-ACP + H+ + NADPH => 9-methyl-decanoyl-ACP + NADP+  (cytosol)
   Genes: Auritidibacter_ignavus_IMMIB_L_1656__.RAST.CDS.2383
   MetaNetX MNXR27669

15. 9-methyl-decanoyl-ACPmalonyl-[acyl-carrier-protein] C-acyltransferase (decarboxylating) (3OAS9M10), EC 2.3.1.41
   9-methyl-decanoyl-ACP + H+ + Malonyl-[acyl-carrier protein] => 11-methyl-3-oxo-dodecanoyl-ACP + acyl carrier protein + CO2  (cytosol)
   Genes: (Auritidibacter_ignavus_IMMIB_L_1656__.RAST.CDS.71 or Auritidibacter_ignavus_IMMIB_L_1656__.RAST.CDS.1476) and Auritidibacter_ignavus_IMMIB_L_1656__.RAST.CDS.69
   MetaNetX MNXR47564

16. 11-methyl-3-oxo-dodecanoyl-ACPNADP+ oxidoreductase (3OAR11M12), EC 1.1.1.100
   11-methyl-3-oxo-dodecanoyl-ACP + H+ + NADPH <=> 11-methyl-3-hydroxy-dodecanoyl-ACP + NADP+  (cytosol)
   Genes: Auritidibacter_ignavus_IMMIB_L_1656__.RAST.CDS.2402 or Auritidibacter_ignavus_IMMIB_L_1656__.RAST.CDS.2382 or Auritidibacter_ignavus_IMMIB_L_1656__.RAST.CDS.634 or Auritidibacter_ignavus_IMMIB_L_1656__.RAST.CDS.834 or Auritidibacter_ignavus_IMMIB_L_1656__.RAST.CDS.947 or Auritidibacter_ignavus_IMMIB_L_1656__.RAST.CDS.2216
   MetaNetX MNXR27671

17. 11-methyl-3-hydroxy-dodecanoyl-ACP hydro-lyase (3HAD11M12), EC 4.2.1.59
   11-methyl-3-hydroxy-dodecanoyl-ACP => 11-methyl-trans-dodec-2-enoyl-ACP + H2O  (cytosol)
   MetaNetX MNXR27672

18. 11mtddec2eACP[c][e]:nad[c]P+ oxidoreductase (A-specific) (EAR11M12), EC 1.3.1.10
   11-methyl-trans-dodec-2-enoyl-ACP + H+ + NADPH => 11-methyl-dodecanoyl-ACP + NADP+  (cytosol)
   Genes: Auritidibacter_ignavus_IMMIB_L_1656__.RAST.CDS.2383
   MetaNetX MNXR27673

19. 11-methyl-dodecanoyl-ACPmalonyl-[acyl-carrier-protein] C-acyltransferase (decarboxylating) (3OAS11M12), EC 2.3.1.41
   11-methyl-dodecanoyl-ACP + H+ + Malonyl-[acyl-carrier protein] => 13-methyl-3-oxo-tetra-decanoyl-ACP + acyl carrier protein + CO2  (cytosol)
   Genes: Auritidibacter_ignavus_IMMIB_L_1656__.RAST.CDS.69 and (Auritidibacter_ignavus_IMMIB_L_1656__.RAST.CDS.71 or Auritidibacter_ignavus_IMMIB_L_1656__.RAST.CDS.1476)
   MetaNetX MNXR47565

20. 13-methyl-3-oxo-tetra-decanoyl-ACPNADP+ oxidoreductase (3OAR13M14), EC 1.1.1.100
   13-methyl-3-oxo-tetra-decanoyl-ACP + H+ + NADPH <=> 13-methyl-3-hydroxy-tetra-decanoyl-ACP + NADP+  (cytosol)
   Genes: Auritidibacter_ignavus_IMMIB_L_1656__.RAST.CDS.2382 or Auritidibacter_ignavus_IMMIB_L_1656__.RAST.CDS.2402 or Auritidibacter_ignavus_IMMIB_L_1656__.RAST.CDS.634 or Auritidibacter_ignavus_IMMIB_L_1656__.RAST.CDS.2216 or Auritidibacter_ignavus_IMMIB_L_1656__.RAST.CDS.947 or Auritidibacter_ignavus_IMMIB_L_1656__.RAST.CDS.834
   MetaNetX MNXR27675

21. 13-methyl-3-hydroxy-tetra-decanoyl-ACP hydro-lyase (3HAD13M14), EC 4.2.1.59
   13-methyl-3-hydroxy-tetra-decanoyl-ACP => 13-methyl-trans-tetra-dec-2-enoyl-ACP + H2O  (cytosol)
   MetaNetX MNXR27676

22. 13mtmrs2eACP[c][e]:nad[c]P+ oxidoreductase (A-specific) (EAR13M14), EC 1.3.1.10
   13-methyl-trans-tetra-dec-2-enoyl-ACP + H+ + NADPH => 13-methyl-tetra-decanoyl-ACP + NADP+  (cytosol)
   Genes: Auritidibacter_ignavus_IMMIB_L_1656__.RAST.CDS.2383
   MetaNetX MNXR27677

23. 13-methyl-tetra-decanoyl-ACPmalonyl-[acyl-carrier-protein] C-acyltransferase (decarboxylating) (3OAS13M14), EC 2.3.1.41
   13-methyl-tetra-decanoyl-ACP + H+ + Malonyl-[acyl-carrier protein] => 15-methyl-3-oxo-hexa-decanoyl-ACP + acyl carrier protein + CO2  (cytosol)
   Genes: (Auritidibacter_ignavus_IMMIB_L_1656__.RAST.CDS.1476 or Auritidibacter_ignavus_IMMIB_L_1656__.RAST.CDS.71) and Auritidibacter_ignavus_IMMIB_L_1656__.RAST.CDS.69
   MetaNetX MNXR47566

24. 15-methyl-3-oxo-hexa-decanoyl-ACPNADP+ oxidoreductase (3OAR15M16), EC 1.1.1.100
   15-methyl-3-oxo-hexa-decanoyl-ACP + H+ + NADPH <=> 15-methyl-3-hydroxy-hexa-decanoyl-ACP + NADP+  (cytosol)
   Genes: Auritidibacter_ignavus_IMMIB_L_1656__.RAST.CDS.947 or Auritidibacter_ignavus_IMMIB_L_1656__.RAST.CDS.834 or Auritidibacter_ignavus_IMMIB_L_1656__.RAST.CDS.2216 or Auritidibacter_ignavus_IMMIB_L_1656__.RAST.CDS.634 or Auritidibacter_ignavus_IMMIB_L_1656__.RAST.CDS.2402 or Auritidibacter_ignavus_IMMIB_L_1656__.RAST.CDS.2382
   MetaNetX MNXR27679

25. 15-methyl-3-hydroxy-hexa-decanoyl-ACP hydro-lyase (3HAD15M16), EC 4.2.1.59
   15-methyl-3-hydroxy-hexa-decanoyl-ACP => 15-methyl-trans-hexa-dec-2-enoyl-ACP + H2O  (cytosol)
   MetaNetX MNXR27680

26. 15mtpalm2eACP[c][e]:nad[c]P+ oxidoreductase (A-specific) (EAR15M16), EC 1.3.1.10
   15-methyl-trans-hexa-dec-2-enoyl-ACP + H+ + NADPH => 15-methyl-hexa-decanoyl-ACP + NADP+  (cytosol)
   Genes: Auritidibacter_ignavus_IMMIB_L_1656__.RAST.CDS.2383
   MetaNetX MNXR27681

27. 4-methyl-3-oxo-hexanoyl-ACPmalonyl-[acyl-carrier-protein] C-acyltransferase (decarboxylating) (3OAS4M3O6), EC 2.3.1.41
   2-methylbutanoyl-ACP,2-methylbutyryl-ACP + H+ + Malonyl-[acyl-carrier protein] => 4-methyl-3-oxo-hexanoyl-ACP + acyl carrier protein + CO2  (cytosol)
   Genes: (Auritidibacter_ignavus_IMMIB_L_1656__.RAST.CDS.71 or Auritidibacter_ignavus_IMMIB_L_1656__.RAST.CDS.1476) and Auritidibacter_ignavus_IMMIB_L_1656__.RAST.CDS.69
   MetaNetX MNXR47554

28. 4-methyl-3-oxo-hexanoyl-ACPNADP+ oxidoreductase (3OAR4M6), EC 1.1.1.100
   4-methyl-3-oxo-hexanoyl-ACP + H+ + NADPH <=> 4-methyl-3-hydroxy-hexanoyl-ACP + NADP+  (cytosol)
   Genes: Auritidibacter_ignavus_IMMIB_L_1656__.RAST.CDS.2216 or Auritidibacter_ignavus_IMMIB_L_1656__.RAST.CDS.834 or Auritidibacter_ignavus_IMMIB_L_1656__.RAST.CDS.947 or Auritidibacter_ignavus_IMMIB_L_1656__.RAST.CDS.634 or Auritidibacter_ignavus_IMMIB_L_1656__.RAST.CDS.2382 or Auritidibacter_ignavus_IMMIB_L_1656__.RAST.CDS.2402
   MetaNetX MNXR27634

29. 4-methyl-3-hydroxy-hexanoyl-ACP hydro-lyase (3HAD4M6), EC 4.2.1.59
   4-methyl-3-hydroxy-hexanoyl-ACP => 4-methyl-trans-hex-2-enoyl-ACP + H2O  (cytosol)
   MetaNetX MNXR27635

30. 4mthex2eACP[c][e]:nad[c]P+ oxidoreductase (A-specific) (EAR4M6), EC 1.3.1.10
   4-methyl-trans-hex-2-enoyl-ACP + H+ + NADPH => 4-methyl-hexanoyl-ACP + NADP+  (cytosol)
   Genes: Auritidibacter_ignavus_IMMIB_L_1656__.RAST.CDS.2383
   MetaNetX MNXR27636

31. 4-methyl-hexanoyl-ACPmalonyl-[acyl-carrier-protein] C-acyltransferase (decarboxylating) (3OAS4M6), EC 2.3.1.41
   4-methyl-hexanoyl-ACP + H+ + Malonyl-[acyl-carrier protein] => 6-methyl-3-oxo-octanoyl-ACP + acyl carrier protein + CO2  (cytosol)
   Genes: (Auritidibacter_ignavus_IMMIB_L_1656__.RAST.CDS.71 or Auritidibacter_ignavus_IMMIB_L_1656__.RAST.CDS.1476) and Auritidibacter_ignavus_IMMIB_L_1656__.RAST.CDS.69
   MetaNetX MNXR47555

32. 6-methyl-3-oxo-octanoyl-ACPNADP+ oxidoreductase (3OAR6M8), EC 1.1.1.100
   6-methyl-3-oxo-octanoyl-ACP + H+ + NADPH <=> 6-methyl-3-hydroxy-octanoyl-ACP + NADP+  (cytosol)
   Genes: Auritidibacter_ignavus_IMMIB_L_1656__.RAST.CDS.2216 or Auritidibacter_ignavus_IMMIB_L_1656__.RAST.CDS.947 or Auritidibacter_ignavus_IMMIB_L_1656__.RAST.CDS.834 or Auritidibacter_ignavus_IMMIB_L_1656__.RAST.CDS.634 or Auritidibacter_ignavus_IMMIB_L_1656__.RAST.CDS.2402 or Auritidibacter_ignavus_IMMIB_L_1656__.RAST.CDS.2382
   MetaNetX MNXR27638

33. 6-methyl-3-hydroxy-octanoyl-ACP hydro-lyase (3HAD6M8), EC 4.2.1.59
   6-methyl-3-hydroxy-octanoyl-ACP => 6-methyl-trans-oct-2-enoyl-ACP + H2O  (cytosol)
   MetaNetX MNXR27639

34. 6mtoct2eACP[c][e]:nad[c]P+ oxidoreductase (A-specific) (EAR6M8), EC 1.3.1.10
   6-methyl-trans-oct-2-enoyl-ACP + H+ + NADPH => 6-methyl-octanoyl-ACP + NADP+  (cytosol)
   Genes: Auritidibacter_ignavus_IMMIB_L_1656__.RAST.CDS.2383
   MetaNetX MNXR27640

35. 6-methyl-octanoyl-ACPmalonyl-[acyl-carrier-protein] C-acyltransferase (decarboxylating) (3OAS6M8), EC 2.3.1.41
   6-methyl-octanoyl-ACP + H+ + Malonyl-[acyl-carrier protein] => 8-methyl-3-oxo-decanoyl-ACP + acyl carrier protein + CO2  (cytosol)
   Genes: (Auritidibacter_ignavus_IMMIB_L_1656__.RAST.CDS.71 or Auritidibacter_ignavus_IMMIB_L_1656__.RAST.CDS.1476) and Auritidibacter_ignavus_IMMIB_L_1656__.RAST.CDS.69
   MetaNetX MNXR47556

36. 8-methyl-3-oxo-decanoyl-ACPNADP+ oxidoreductase (3OAR8M10), EC 1.1.1.100
   8-methyl-3-oxo-decanoyl-ACP + H+ + NADPH <=> 8-methyl-3-hydroxy-decanoyl-ACP + NADP+  (cytosol)
   Genes: Auritidibacter_ignavus_IMMIB_L_1656__.RAST.CDS.947 or Auritidibacter_ignavus_IMMIB_L_1656__.RAST.CDS.834 or Auritidibacter_ignavus_IMMIB_L_1656__.RAST.CDS.2216 or Auritidibacter_ignavus_IMMIB_L_1656__.RAST.CDS.634 or Auritidibacter_ignavus_IMMIB_L_1656__.RAST.CDS.2382 or Auritidibacter_ignavus_IMMIB_L_1656__.RAST.CDS.2402
   MetaNetX MNXR27642

37. 8-methyl-3-hydroxy-decanoyl-ACP hydro-lyase (3HAD8M10), EC 4.2.1.59
   8-methyl-3-hydroxy-decanoyl-ACP => 8-methyl-trans-dec-2-enoyl-ACP + H2O  (cytosol)
   MetaNetX MNXR27643

38. 8mtdec2eACP[c][e]:nad[c]P+ oxidoreductase (A-specific) (EAR8M10), EC 1.3.1.10
   8-methyl-trans-dec-2-enoyl-ACP + H+ + NADPH => 8-methyl-decanoyl-ACP + NADP+  (cytosol)
   Genes: Auritidibacter_ignavus_IMMIB_L_1656__.RAST.CDS.2383
   MetaNetX MNXR27644

39. 8-methyl-decanoyl-ACPmalonyl-[acyl-carrier-protein] C-acyltransferase (decarboxylating) (3OAS8M10), EC 2.3.1.41
   8-methyl-decanoyl-ACP + H+ + Malonyl-[acyl-carrier protein] => 10-methyl-3-oxo-dodecanoyl-ACP + acyl carrier protein + CO2  (cytosol)
   Genes: Auritidibacter_ignavus_IMMIB_L_1656__.RAST.CDS.69 and (Auritidibacter_ignavus_IMMIB_L_1656__.RAST.CDS.71 or Auritidibacter_ignavus_IMMIB_L_1656__.RAST.CDS.1476)
   MetaNetX MNXR47557

40. 10-methyl-3-oxo-dodecanoyl-ACPNADP+ oxidoreductase (3OAR10M12), EC 1.1.1.100
   10-methyl-3-oxo-dodecanoyl-ACP + H+ + NADPH <=> 10-methyl-3-hydroxy-dodecanoyl-ACP + NADP+  (cytosol)
   Genes: Auritidibacter_ignavus_IMMIB_L_1656__.RAST.CDS.2382 or Auritidibacter_ignavus_IMMIB_L_1656__.RAST.CDS.2402 or Auritidibacter_ignavus_IMMIB_L_1656__.RAST.CDS.634 or Auritidibacter_ignavus_IMMIB_L_1656__.RAST.CDS.834 or Auritidibacter_ignavus_IMMIB_L_1656__.RAST.CDS.947 or Auritidibacter_ignavus_IMMIB_L_1656__.RAST.CDS.2216
   MetaNetX MNXR27646

41. 10-methyl-3-hydroxy-dodecanoyl-ACP hydro-lyase (3HAD10M12), EC 4.2.1.59
   10-methyl-3-hydroxy-dodecanoyl-ACP => 10-methyl-trans-dodec-2-enoyl-ACP + H2O  (cytosol)
   MetaNetX MNXR27647

42. 10mtddec2eACP[c][e]:nad[c]P+ oxidoreductase (A-specific) (EAR10M12), EC 1.3.1.10
   10-methyl-trans-dodec-2-enoyl-ACP + H+ + NADPH => 10-methyl-dodecanoyl-ACP + NADP+  (cytosol)
   Genes: Auritidibacter_ignavus_IMMIB_L_1656__.RAST.CDS.2383
   MetaNetX MNXR27648

43. 10-methyl-dodecanoyl-ACPmalonyl-[acyl-carrier-protein] C-acyltransferase (decarboxylating) (3OAS10M12), EC 2.3.1.41
   10-methyl-dodecanoyl-ACP + H+ + Malonyl-[acyl-carrier protein] => 12-methyl-3-oxo-tetra-decanoyl-ACP + acyl carrier protein + CO2  (cytosol)
   Genes: (Auritidibacter_ignavus_IMMIB_L_1656__.RAST.CDS.71 or Auritidibacter_ignavus_IMMIB_L_1656__.RAST.CDS.1476) and Auritidibacter_ignavus_IMMIB_L_1656__.RAST.CDS.69
   MetaNetX MNXR47558

44. 12-methyl-3-oxo-tetra-decanoyl-ACPNADP+ oxidoreductase (3OAR12M14), EC 1.1.1.100
   12-methyl-3-oxo-tetra-decanoyl-ACP + H+ + NADPH <=> 12-methyl-3-hydroxy-tetra-decanoyl-ACP + NADP+  (cytosol)
   Genes: Auritidibacter_ignavus_IMMIB_L_1656__.RAST.CDS.634 or Auritidibacter_ignavus_IMMIB_L_1656__.RAST.CDS.2382 or Auritidibacter_ignavus_IMMIB_L_1656__.RAST.CDS.2402 or Auritidibacter_ignavus_IMMIB_L_1656__.RAST.CDS.2216 or Auritidibacter_ignavus_IMMIB_L_1656__.RAST.CDS.834 or Auritidibacter_ignavus_IMMIB_L_1656__.RAST.CDS.947
   MetaNetX MNXR27650

45. 12-methyl-3-hydroxy-tetra-decanoyl-ACP hydro-lyase (3HAD12M14), EC 4.2.1.59
   12-methyl-3-hydroxy-tetra-decanoyl-ACP => 12-methyl-trans-tetra-dec-2-enoyl-ACP + H2O  (cytosol)
   MetaNetX MNXR27651

46. 12mtmrs2eACP[c][e]:nad[c]P+ oxidoreductase (A-specific) (EAR12M14), EC 1.3.1.10
   12-methyl-trans-tetra-dec-2-enoyl-ACP + H+ + NADPH => 12-methyl-tetra-decanoyl-ACP + NADP+  (cytosol)
   Genes: Auritidibacter_ignavus_IMMIB_L_1656__.RAST.CDS.2383
   MetaNetX MNXR27652

47. 12-methyl-tetra-decanoyl-ACPmalonyl-[acyl-carrier-protein] C-acyltransferase (decarboxylating) (3OAS12M14), EC 2.3.1.41
   12-methyl-tetra-decanoyl-ACP + H+ + Malonyl-[acyl-carrier protein] => 14-methyl-3-oxo-hexa-decanoyl-ACP + acyl carrier protein + CO2  (cytosol)
   Genes: (Auritidibacter_ignavus_IMMIB_L_1656__.RAST.CDS.1476 or Auritidibacter_ignavus_IMMIB_L_1656__.RAST.CDS.71) and Auritidibacter_ignavus_IMMIB_L_1656__.RAST.CDS.69
   MetaNetX MNXR47559

48. 14-methyl-3-oxo-hexa-decanoyl-ACPNADP+ oxidoreductase (3OAR14M16), EC 1.1.1.100
   14-methyl-3-oxo-hexa-decanoyl-ACP + H+ + NADPH <=> 14-methyl-3-hydroxy-hexa-decanoyl-ACP + NADP+  (cytosol)
   Genes: Auritidibacter_ignavus_IMMIB_L_1656__.RAST.CDS.834 or Auritidibacter_ignavus_IMMIB_L_1656__.RAST.CDS.947 or Auritidibacter_ignavus_IMMIB_L_1656__.RAST.CDS.2216 or Auritidibacter_ignavus_IMMIB_L_1656__.RAST.CDS.634 or Auritidibacter_ignavus_IMMIB_L_1656__.RAST.CDS.2402 or Auritidibacter_ignavus_IMMIB_L_1656__.RAST.CDS.2382
   MetaNetX MNXR27654

49. 14-methyl-3-hydroxy-hexa-decanoyl-ACP hydro-lyase (3HAD14M16), EC 4.2.1.59
   14-methyl-3-hydroxy-hexa-decanoyl-ACP => 14-methyl-trans-hexa-dec-2-enoyl-ACP + H2O  (cytosol)
   MetaNetX MNXR27655

50. 14mtpalm2eACP[c][e]:nad[c]P+ oxidoreductase (A-specific) (EAR14M16), EC 1.3.1.10
   14-methyl-trans-hexa-dec-2-enoyl-ACP + H+ + NADPH => 14-methyl-hexa-decanoyl-ACP + NADP+  (cytosol)
   Genes: Auritidibacter_ignavus_IMMIB_L_1656__.RAST.CDS.2383
   MetaNetX MNXR27656

51. enoyl-[acyl-carrier-protein] reductase (NADPH) (n-C10:0) (EAR100y), EC 1.3.1.10
   H+ + NADPH + trans-Dec-2-enoyl-[acyl-carrier protein] => Decanoyl-ACP (n-C10:0ACP) + NADP+  (cytosol)
   Genes: Auritidibacter_ignavus_IMMIB_L_1656__.RAST.CDS.2383
   MetaNetX MNXR68769

52. 3-oxoacyl-[acyl-carrier-protein] synthase (n-C12:0) (3OAS120), EC 2.3.1.41
   Decanoyl-ACP (n-C10:0ACP) + H+ + Malonyl-[acyl-carrier protein] => 3-Oxododecanoyl-[acyl-carrier protein] + acyl carrier protein + CO2  (cytosol)
   Genes: (Auritidibacter_ignavus_IMMIB_L_1656__.RAST.CDS.71 or Auritidibacter_ignavus_IMMIB_L_1656__.RAST.CDS.1476) and Auritidibacter_ignavus_IMMIB_L_1656__.RAST.CDS.69
   MetaNetX MNXR81381

53. 3-oxoacyl-[acyl-carrier-protein] reductase (n-C12:0) (3OAR120), EC 1.1.1.100
   3-Oxododecanoyl-[acyl-carrier protein] + H+ + NADPH <=> (R)-3-Hydroxydodecanoyl-[acyl-carrier protein] + NADP+  (cytosol)
   Genes: Auritidibacter_ignavus_IMMIB_L_1656__.RAST.CDS.2382 or Auritidibacter_ignavus_IMMIB_L_1656__.RAST.CDS.2402 or Auritidibacter_ignavus_IMMIB_L_1656__.RAST.CDS.634 or Auritidibacter_ignavus_IMMIB_L_1656__.RAST.CDS.2216 or Auritidibacter_ignavus_IMMIB_L_1656__.RAST.CDS.947 or Auritidibacter_ignavus_IMMIB_L_1656__.RAST.CDS.834
   MetaNetX MNXR68184

54. 10mtundec2eACP[c][e]:nad[c]P+ oxidoreductase (A-specific) (EAR10M11), EC 1.3.1.10
   10-methyl-trans-undec-2-enoyl-ACP + H+ + NADPH => 10-methyl-undecanoyl-ACP + NADP+  (cytosol)
   Genes: Auritidibacter_ignavus_IMMIB_L_1656__.RAST.CDS.2383
   MetaNetX MNXR27698

55. 10-methyl-undecanoyl-ACPmalonyl-[acyl-carrier-protein] C-acyltransferase (decarboxylating) (3OAS10M11), EC 2.3.1.41
   10-methyl-undecanoyl-ACP + H+ + Malonyl-[acyl-carrier protein] => 12-methyl-3-oxo-tridecanoyl-ACP + acyl carrier protein + CO2  (cytosol)
   Genes: (Auritidibacter_ignavus_IMMIB_L_1656__.RAST.CDS.71 or Auritidibacter_ignavus_IMMIB_L_1656__.RAST.CDS.1476) and Auritidibacter_ignavus_IMMIB_L_1656__.RAST.CDS.69
   MetaNetX MNXR47572

56. 12-methyl-3-oxo-tridecanoyl-ACPNADP+ oxidoreductase (3OAR12M13), EC 1.1.1.100
   12-methyl-3-oxo-tridecanoyl-ACP + H+ + NADPH <=> 12-methyl-3-hydroxy-tridecanoyl-ACP + NADP+  (cytosol)
   Genes: Auritidibacter_ignavus_IMMIB_L_1656__.RAST.CDS.2216 or Auritidibacter_ignavus_IMMIB_L_1656__.RAST.CDS.947 or Auritidibacter_ignavus_IMMIB_L_1656__.RAST.CDS.834 or Auritidibacter_ignavus_IMMIB_L_1656__.RAST.CDS.634 or Auritidibacter_ignavus_IMMIB_L_1656__.RAST.CDS.2402 or Auritidibacter_ignavus_IMMIB_L_1656__.RAST.CDS.2382
   MetaNetX MNXR27700

57. enoyl-[acyl-carrier-protein] reductase (NADPH) (n-C12:0) (EAR120y), EC 1.3.1.10
   H+ + NADPH + trans-Dodec-2-enoyl-[acyl-carrier protein] => Dodecanoyl-ACP (n-C12:0ACP) + NADP+  (cytosol)
   Genes: Auritidibacter_ignavus_IMMIB_L_1656__.RAST.CDS.2383
   MetaNetX MNXR68771

58. 3-oxoacyl-[acyl-carrier-protein] synthase (n-C14:0) (3OAS140), EC 2.3.1.41
   Dodecanoyl-ACP (n-C12:0ACP) + H+ + Malonyl-[acyl-carrier protein] => 3-Oxotetradecanoyl-[acyl-carrier protein] + acyl carrier protein + CO2  (cytosol)
   Genes: (Auritidibacter_ignavus_IMMIB_L_1656__.RAST.CDS.1476 or Auritidibacter_ignavus_IMMIB_L_1656__.RAST.CDS.71) and Auritidibacter_ignavus_IMMIB_L_1656__.RAST.CDS.69
   MetaNetX MNXR81382

59. 3-oxoacyl-[acyl-carrier-protein] reductase (n-C14:0) (3OAR140), EC 1.1.1.100
   3-Oxotetradecanoyl-[acyl-carrier protein] + H+ + NADPH <=> (R)-3-Hydroxytetradecanoyl-[acyl-carrier protein] + NADP+  (cytosol)
   Genes: Auritidibacter_ignavus_IMMIB_L_1656__.RAST.CDS.634 or Auritidibacter_ignavus_IMMIB_L_1656__.RAST.CDS.2402 or Auritidibacter_ignavus_IMMIB_L_1656__.RAST.CDS.2382 or Auritidibacter_ignavus_IMMIB_L_1656__.RAST.CDS.2216 or Auritidibacter_ignavus_IMMIB_L_1656__.RAST.CDS.947 or Auritidibacter_ignavus_IMMIB_L_1656__.RAST.CDS.834
   MetaNetX MNXR68185

60. 12mttritec2eACP[c][e]:nad[c]P+ oxidoreductase (A-specific) (EAR12M13), EC 1.3.1.10
   12-methyl-trans-tridec-2-enoyl-ACP + H+ + NADPH => 12-methyl-tridecanoyl-ACP + NADP+  (cytosol)
   Genes: Auritidibacter_ignavus_IMMIB_L_1656__.RAST.CDS.2383
   MetaNetX MNXR27702

61. 12-methyl-tridecanoyl-ACPmalonyl-[acyl-carrier-protein] C-acyltransferase (decarboxylating) (3OAS12M13), EC 2.3.1.41
   12-methyl-tridecanoyl-ACP + H+ + Malonyl-[acyl-carrier protein] => 14-methyl-3-oxo-pentadecanoyl-ACP + acyl carrier protein + CO2  (cytosol)
   Genes: Auritidibacter_ignavus_IMMIB_L_1656__.RAST.CDS.69 and (Auritidibacter_ignavus_IMMIB_L_1656__.RAST.CDS.1476 or Auritidibacter_ignavus_IMMIB_L_1656__.RAST.CDS.71)
   MetaNetX MNXR47573

62. 14-methyl-3-oxo-pentadecanoyl-ACPNADP+ oxidoreductase (3OAR14M15), EC 1.1.1.100
   14-methyl-3-oxo-pentadecanoyl-ACP + H+ + NADPH <=> 14-methyl-3-hydroxy-pentadecanoyl-ACP + NADP+  (cytosol)
   Genes: Auritidibacter_ignavus_IMMIB_L_1656__.RAST.CDS.2402 or Auritidibacter_ignavus_IMMIB_L_1656__.RAST.CDS.2382 or Auritidibacter_ignavus_IMMIB_L_1656__.RAST.CDS.634 or Auritidibacter_ignavus_IMMIB_L_1656__.RAST.CDS.834 or Auritidibacter_ignavus_IMMIB_L_1656__.RAST.CDS.947 or Auritidibacter_ignavus_IMMIB_L_1656__.RAST.CDS.2216
   MetaNetX MNXR27704

63. enoyl-[acyl-carrier-protein] reductase (NADPH) (n-C14:0) (EAR140y), EC 1.3.1.10
   H+ + NADPH + trans-Tetradec-2-enoyl-[acyl-carrier protein] => Myristoyl-ACP (n-C14:0ACP) + NADP+  (cytosol)
   Genes: Auritidibacter_ignavus_IMMIB_L_1656__.RAST.CDS.2383
   MetaNetX MNXR68774

64. 3-oxoacyl-[acyl-carrier-protein] synthase (n-C16:0) (3OAS160), EC 2.3.1.41
   H+ + Malonyl-[acyl-carrier protein] + Myristoyl-ACP (n-C14:0ACP) => 3-Oxohexadecanoyl-[acyl-carrier protein] + acyl carrier protein + CO2  (cytosol)
   Genes: (Auritidibacter_ignavus_IMMIB_L_1656__.RAST.CDS.71 or Auritidibacter_ignavus_IMMIB_L_1656__.RAST.CDS.1476) and Auritidibacter_ignavus_IMMIB_L_1656__.RAST.CDS.69
   MetaNetX MNXR81383

65. 3-oxoacyl-[acyl-carrier-protein] reductase (n-C16:0) (3OAR160), EC 1.1.1.100
   3-Oxohexadecanoyl-[acyl-carrier protein] + H+ + NADPH <=> R-3-hydroxypalmitoyl-[acyl-carrier protein] + NADP+  (cytosol)
   Genes: Auritidibacter_ignavus_IMMIB_L_1656__.RAST.CDS.2402 or Auritidibacter_ignavus_IMMIB_L_1656__.RAST.CDS.2382 or Auritidibacter_ignavus_IMMIB_L_1656__.RAST.CDS.634 or Auritidibacter_ignavus_IMMIB_L_1656__.RAST.CDS.947 or Auritidibacter_ignavus_IMMIB_L_1656__.RAST.CDS.834 or Auritidibacter_ignavus_IMMIB_L_1656__.RAST.CDS.2216
   MetaNetX MNXR68186

66. 14mtpentdec2eACP[c][e]:nad[c]P+ oxidoreductase (A-specific) (EAR14M15), EC 1.3.1.10
   14-methyl-trans-pentadec-2-enoyl-ACP + H+ + NADPH => 14-methyl-pentadecanoyl-ACP + NADP+  (cytosol)
   Genes: Auritidibacter_ignavus_IMMIB_L_1656__.RAST.CDS.2383
   MetaNetX MNXR27706

67. enoyl-[acyl-carrier-protein] reductase (NADPH) (n-C16:0) (EAR160y), EC 1.3.1.10
   H+ + NADPH + trans-Hexadec-2-enoyl-[acyl-carrier protein] => NADP+ + Palmitoyl-ACP (n-C16:0ACP)  (cytosol)
   Genes: Auritidibacter_ignavus_IMMIB_L_1656__.RAST.CDS.2383
   MetaNetX MNXR74373

68. 3-oxoacyl-[acyl-carrier-protein] synthase (n-C18:0) (3OAS180), EC 2.3.1.41
   H+ + Malonyl-[acyl-carrier protein] + Palmitoyl-ACP (n-C16:0ACP) => 3-Oxooctadecanoyl-[acyl-carrier protein] + acyl carrier protein + CO2  (cytosol)
   Genes: Auritidibacter_ignavus_IMMIB_L_1656__.RAST.CDS.69 and (Auritidibacter_ignavus_IMMIB_L_1656__.RAST.CDS.71 or Auritidibacter_ignavus_IMMIB_L_1656__.RAST.CDS.1476)
   MetaNetX MNXR79893

69. 3-oxoacyl-[acyl-carrier-protein] reductase (n-C18:0) (3OAR180), EC 1.1.1.100
   3-Oxooctadecanoyl-[acyl-carrier protein] + H+ + NADPH <=> (R)-3-Hydroxyoctadecanoyl-[acyl-carrier protein] + NADP+  (cytosol)
   Genes: Auritidibacter_ignavus_IMMIB_L_1656__.RAST.CDS.634 or Auritidibacter_ignavus_IMMIB_L_1656__.RAST.CDS.2382 or Auritidibacter_ignavus_IMMIB_L_1656__.RAST.CDS.2402 or Auritidibacter_ignavus_IMMIB_L_1656__.RAST.CDS.947 or Auritidibacter_ignavus_IMMIB_L_1656__.RAST.CDS.834 or Auritidibacter_ignavus_IMMIB_L_1656__.RAST.CDS.2216
   MetaNetX MNXR27735

70. enoyl-[acyl-carrier-protein] reductase (NADPH) (n-C18:0) (EAR180y), EC 1.3.1.10
   H+ + NADPH + trans-octadec-2-enoyl-[acyl-carrier protein] => NADP+ + Octadecanoyl-ACP (n-C18:0ACP)  (cytosol)
   Genes: Auritidibacter_ignavus_IMMIB_L_1656__.RAST.CDS.2383
   MetaNetX MNXR27737

71. enoyl-[acyl-carrier-protein] reductase (NADPH) (n-C4:0) (EAR40y), EC 1.3.1.10
   But-2-enoyl-[acyl-carrier protein] + H+ + NADPH => Butyryl-ACP (n-C4:0ACP) + NADP+  (cytosol)
   Genes: Auritidibacter_ignavus_IMMIB_L_1656__.RAST.CDS.2383
   MetaNetX MNXR1844

72. 3-oxoacyl-[acyl-carrier-protein] synthase (n-C6:0) (3OAS60), EC 2.3.1.41
   Butyryl-ACP (n-C4:0ACP) + H+ + Malonyl-[acyl-carrier protein] => 3-Oxohexanoyl-[acyl-carrier protein] + acyl carrier protein + CO2  (cytosol)
   Genes: (Auritidibacter_ignavus_IMMIB_L_1656__.RAST.CDS.71 or Auritidibacter_ignavus_IMMIB_L_1656__.RAST.CDS.1476) and Auritidibacter_ignavus_IMMIB_L_1656__.RAST.CDS.69
   MetaNetX MNXR81385